MapMan bin: Multi-process regulation > circadian clock system
Species: Triticum aestivum
Database: MapMan bin assignment (PLAZA 5.0)
Identifier: 27.1
Parent bin: Multi-process regulation
Child terms with annotated genes: Multi-process regulation > circadian clock system > core oscillator protein (LHY/CCA1) (3); Multi-process regulation > circadian clock system > transcriptional CCA1 coregulator (CSU4) (3); Multi-process regulation > circadian clock system > evening oscillator protein (TOC1) (3); Multi-process regulation > circadian clock system > time-of-day-dependent expressed repressor (PRR) (12); Multi-process regulation > circadian clock system > morning element regulation (9); Multi-process regulation > circadian clock system > evening element regulation (26); Multi-process regulation > circadian clock system > circadian clock regulator (TIC) (3); Multi-process regulation > circadian clock system > circadian clock regulator (FIO1) (3); Multi-process regulation > circadian clock system > light-dependent circadian clock regulator (XCT) (3)

Multi-process regulation > circadian clock system > core oscillator protein (LHY/CCA1) (3):
- LOC100682474 (protein LHY)
- LOC123147271 (protein LHY)
- LOC123167076 (protein LHY)

Multi-process regulation > circadian clock system > transcriptional CCA1 coregulator (CSU4) (3):
LOC123051582, LOC123187518, LOC123043726

Multi-process regulation > circadian clock system > evening oscillator protein (TOC1) (3):
- LOC123137489 (two-component response regulator-like PRR1)
- LOC123144843 (two-component response regulator-like PRR1)
- LOC123127760 (two-component response regulator-like PRR1)

Multi-process regulation > circadian clock system > time-of-day-dependent expressed repressor (PRR) (12):
LOC123043495 LOC123043497 LOC123051362 LOC123085525 LOC123092509 LOC123096439 LOC123097824 LOC123104544 LOC123112819 LOC123122302 LOC123187309 TraesCS2B03G0222700

Multi-process regulation > circadian clock system > morning element regulation (9):
LOC123072055, LOC123130709, LOC123141558, LOC123080340, LOC123063147, LOC123062215, LOC123070957, TraesCS6A03G1030300, LOC123079344

Multi-process regulation > circadian clock system > evening element regulation (26):
LOC123150825 LOC123097467 LOC123157324 LOC123111885 LOC123088509 LOC123164552 LOC123149146 LOC123137616 LOC123121442 LOC123145102 LOC123091861 LOC123080986 LOC123071043 LOC123183422 LOC123063675 LOC123069845 LOC123165247 LOC123072822 LOC123074239 TraesCS4A03G0371600 LOC123096963 LOC123086091 LOC100127071 LOC123061210 LOC123128007
LOC123107019

Multi-process regulation > circadian clock system > circadian clock regulator (TIC) (3):
- LOC123044484 (protein TIME FOR COFFEE)
- LOC123188194 (protein TIME FOR COFFEE)
- LOC123052349 (protein TIME FOR COFFEE)

Multi-process regulation > circadian clock system > circadian clock regulator (FIO1) (3):
- LOC123135878 (RNA N6-adenosine-methyltransferase mettl16)
- LOC123143395 (RNA N6-adenosine-methyltransferase mettl16)
- LOC123131893 (RNA N6-adenosine-methyltransferase mettl16)

Multi-process regulation > circadian clock system > light-dependent circadian clock regulator (XCT) (3):
LOC123104580, LOC123112853, LOC123122351
